Organism: Brenneria salicis ATCC 15712 = DSM 30166. Proteins placed by automatic annotation (unreviewed entries).

Sub-pathway: S-methyl-5-thio-alpha-D-ribose 1-phosphate from S-methyl-5'-thioadenosine (hydrolase route)
Step 1 of 2: adenosylhomocysteine nucleosidase (EC 3.2.2.9); methylthioadenosine nucleosidase (EC 3.2.2.16). Genes: mtnN (DES54_11148, A0A366I861)
  S-methyl-5'-thioadenosine + H2O = 5-(methylsulfanyl)-D-ribose + adenine [RHEA:13617]
  5'-deoxyadenosine + H2O = 5-deoxy-D-ribose + adenine [RHEA:29859]
  S-adenosyl-L-homocysteine + H2O = S-(5-deoxy-D-ribos-5-yl)-L-homocysteine + adenine [RHEA:17805]
Step 2 of 2: S-methyl-5-thioribose kinase (EC 2.7.1.100). Genes: mtnK (DES54_15322, A0A366HZY4)
  5-(methylsulfanyl)-D-ribose + ATP = 5-(methylsulfanyl)-alpha-D-ribose 1-phosphate + ADP + H(+) [RHEA:22312]

Sub-pathway: L-methionine from S-methyl-5-thio-alpha-D-ribose 1-phosphate
Step 1 of 6: S-methyl-5-thioribose-1-phosphate isomerase (EC 5.3.1.23). Genes: mtnA (DES54_15321, A0A366HXR5)
  5-(methylsulfanyl)-alpha-D-ribose 1-phosphate = 5-(methylsulfanyl)-D-ribulose 1-phosphate [RHEA:19989]
  5-deoxy-alpha-D-ribose 1-phosphate = 5-deoxy-D-ribulose 1-phosphate [RHEA:61296]
Step 2 of 6: methylthioribulose 1-phosphate dehydratase (EC 4.2.1.109). Genes: mtnB (DES54_15318, A0A366HZA2)
  5-(methylsulfanyl)-D-ribulose 1-phosphate = 5-methylsulfanyl-2,3-dioxopentyl phosphate + H2O [RHEA:15549]
Step 3 of 6: acireductone synthase (EC 3.1.3.77). Genes: mtnC (DES54_15319, A0A366HZI2)
  5-methylsulfanyl-2,3-dioxopentyl phosphate + H2O = 1,2-dihydroxy-5-(methylsulfanyl)pent-1-en-3-one + phosphate [RHEA:21700]
Step 5 of 6: acireductone dioxygenase (Fe(2+)-requiring) (EC 1.13.11.54); acireductone dioxygenase (Ni(2+)-requiring) (EC 1.13.11.53). Genes: mtnD (DES54_15320, A0A366HX84)
  1,2-dihydroxy-5-(methylsulfanyl)pent-1-en-3-one + O2 = 4-methylsulfanyl-2-oxobutanoate + formate + 2 H(+) [RHEA:24504]
  1,2-dihydroxy-5-(methylsulfanyl)pent-1-en-3-one + O2 = 3-(methylsulfanyl)propanoate + CO + formate + 2 H(+) [RHEA:14161]

Pathway: L-methionine biosynthesis via salvage pathway (amino-acid biosynthesis) in Brenneria salicis ATCC 15712 = DSM 30166.
